One subsystem of AGORA2 Bacteroides caccae ERR2221107, a genome-scale metabolic model of Bacteroides caccae ERR2221107, version 2.01: 12 reactions and 12 genes.

1. adenylsuccinate lyase, EC 4.3.2.2
   N6-(1,2-Dicarboxyethyl)-AMP <=> AMP + Fumarate  (cytosol)
   Genes: ERR2221107.contigs.RAST.CDS.4196

2. adenylosuccinate lyase, EC 4.3.2.2
   (S)-2-[5-Amino-1-(5-phospho-D-ribosyl)imidazole-4-carboxamido]succinate <=> 5-Amino-1-(5-Phospho-D-ribosyl)imidazole-4-carboxamide + Fumarate  (cytosol)
   Genes: ERR2221107.contigs.RAST.CDS.4196

3. Phosphoribosylaminoimidazolecarboxamide Formyltransferase, EC 2.1.2.3
   10-Formyltetrahydrofolate + 5-Amino-1-(5-Phospho-D-ribosyl)imidazole-4-carboxamide <=> 5-Formamido-1-(5-phospho-D-ribosyl)imidazole-4-carboxamide + 5,6,7,8-Tetrahydrofolate  (cytosol)
   Genes: (ERR2221107.contigs.RAST.CDS.1468 or ERR2221107.contigs.RAST.CDS.2394) and (ERR2221107.contigs.RAST.CDS.2394 or ERR2221107.contigs.RAST.CDS.1468)

4. IMP Cyclohydrolase, EC 2.1.2.3, 3.5.4.10
   H2O + IMP <=> 5-Formamido-1-(5-phospho-D-ribosyl)imidazole-4-carboxamide  (cytosol)
   Genes: (ERR2221107.contigs.RAST.CDS.2394 or ERR2221107.contigs.RAST.CDS.1468) and (ERR2221107.contigs.RAST.CDS.1468 or ERR2221107.contigs.RAST.CDS.2394)

5. Glutamine Phosphoribosyldiphosphate Amidotransferase, EC 2.4.2.14
   L-glutamine + H2O + 5-Phospho-alpha-D-ribose 1-diphosphate => L-glutamate + Diphosphate + 5-Phospho-beta-D-ribosylamine  (cytosol)
   Genes: ERR2221107.contigs.RAST.CDS.3533 or ERR2221107.contigs.RAST.CDS.1435

6. phosphoribosylglycinamide synthetase, EC 6.3.4.13
   ATP + Glycine + 5-Phospho-beta-D-ribosylamine => ADP + N1-(5-Phospho-D-ribosyl)glycinamide + H+ + phosphate  (cytosol)
   Genes: ERR2221107.contigs.RAST.CDS.700

7. phosphoribosylglycinamide formyltransferase, irreversible, EC 2.1.2.2
   10-Formyltetrahydrofolate + N1-(5-Phospho-D-ribosyl)glycinamide => N2-Formyl-N1-(5-phospho-D-ribosyl)glycinamide + H+ + 5,6,7,8-Tetrahydrofolate  (cytosol)
   Genes: ERR2221107.contigs.RAST.CDS.2687

8. Phosphoribosylformylglycinamidine Synthase, EC 6.3.5.3
   ATP + N2-Formyl-N1-(5-phospho-D-ribosyl)glycinamide + L-glutamine + H2O => ADP + 2-(Formamido)-N1-(5-phospho-D-ribosyl)acetamidine + L-glutamate + H+ + phosphate  (cytosol)
   Genes: ERR2221107.contigs.RAST.CDS.371 and unknown gene and ERR2221107.contigs.RAST.CDS.371

9. phosphoribosylaminoimidazole synthase, EC 6.3.3.1
   ATP + 2-(Formamido)-N1-(5-phospho-D-ribosyl)acetamidine => ADP + 5-amino-1-(5-phospho-D-ribosyl)imidazole + 2 H+ + phosphate  (cytosol)
   Genes: ERR2221107.contigs.RAST.CDS.4437

10. Phosphoribosylaminoimidazole carboxylase, EC 4.1.1.21
   5-amino-1-(5-phospho-D-ribosyl)imidazole + ATP + Bicarbonate => 5-amino-1-(5-phospho-D-ribosyl)imidazole-4-carboxylate + ADP + H+ + phosphate  (cytosol)
   Genes: ERR2221107.contigs.RAST.CDS.1399 and unknown gene

11. phosphoribosylaminoimidazolesuccinocarboxamide synthase, EC 6.3.2.6
   5-amino-1-(5-phospho-D-ribosyl)imidazole-4-carboxylate + L-aspartate + ATP => (S)-2-[5-Amino-1-(5-phospho-D-ribosyl)imidazole-4-carboxamido]succinate + ADP + H+ + phosphate  (cytosol)
   Genes: ERR2221107.contigs.RAST.CDS.4443

12. GAR transformylase-T, EC 2.1.2.-
   ATP + Formate + N1-(5-Phospho-D-ribosyl)glycinamide => ADP + N2-Formyl-N1-(5-phospho-D-ribosyl)glycinamide + H+ + phosphate  (cytosol)
   Genes: ERR2221107.contigs.RAST.CDS.3723

Genes: ERR2221107.contigs.RAST.CDS.4196, ERR2221107.contigs.RAST.CDS.1468, ERR2221107.contigs.RAST.CDS.2394, ERR2221107.contigs.RAST.CDS.1399, ERR2221107.contigs.RAST.CDS.2687, ERR2221107.contigs.RAST.CDS.3723, ERR2221107.contigs.RAST.CDS.3533, ERR2221107.contigs.RAST.CDS.1435, ERR2221107.contigs.RAST.CDS.700, ERR2221107.contigs.RAST.CDS.4437, ERR2221107.contigs.RAST.CDS.4443, ERR2221107.contigs.RAST.CDS.371

Subsystem: Purine synthesis